Protein modification > phosphorylation > TKL protein kinase superfamily > protein kinase (LRR-IV)
Arabidopsis thaliana, MapMan bin assignment (PLAZA 5.0)

Identifier: 18.4.1.4
Parent bin: Protein modification > phosphorylation > TKL protein kinase superfamily

Genes assigned to this bin (3):
- AT2G45340 (Leucine-rich repeat protein kinase family protein)
- AT4G22730 (Leucine-rich repeat protein kinase family protein)
- AT5G51560 (Leucine-rich repeat protein kinase family protein)
